Isopentenyl diphosphate biosynthesis via DXP pathway in Cohnella xylanilytica

Class: Isoprenoid biosynthesis. Proteins placed by automatic annotation (unreviewed entries).

Sub-pathway: isopentenyl diphosphate from 1-deoxy-D-xylulose 5-phosphate
Step 1 of 6: 1-deoxy-D-xylulose-5-phosphate reductoisomerase (EC 1.1.1.267). Genes: dxr (H7B90_05380, A0A841TY29)
  2-C-methyl-D-erythritol 4-phosphate + NADP(+) = 1-deoxy-D-xylulose 5-phosphate + NADPH + H(+) [RHEA:13717]
Step 2 of 6: 2-C-methyl-D-erythritol 4-phosphate cytidylyltransferase (EC 2.7.7.60). Genes: ispD (H7B90_07595, A0A841TSV4)
  2-C-methyl-D-erythritol 4-phosphate + CTP + H(+) = 4-CDP-2-C-methyl-D-erythritol + diphosphate [RHEA:13429]
Step 3 of 6: 4-(cytidine 5'-diphospho)-2-C-methyl-D-erythritol kinase (EC 2.7.1.148). Genes: ispE (H7B90_13745, A0A841TY06)
  4-CDP-2-C-methyl-D-erythritol + ATP = 4-CDP-2-C-methyl-D-erythritol 2-phosphate + ADP + H(+) [RHEA:18437]
Step 4 of 6: 2-C-methyl-D-erythritol 2,4-cyclodiphosphate synthase (EC 4.6.1.12). Genes: ispF (H7B90_07590, A0A841U009)
  4-CDP-2-C-methyl-D-erythritol 2-phosphate = 2-C-methyl-D-erythritol 2,4-cyclic diphosphate + CMP [RHEA:23864]
Step 5 of 6: (E)-4-hydroxy-3-methylbut-2-enyl-diphosphate synthase (flavodoxin) (EC 1.17.7.3). Genes: ispG (H7B90_13350, A0A841TZ55)
  (2E)-4-hydroxy-3-methylbut-2-enyl diphosphate + oxidized [flavodoxin] + H2O + 2 H(+) = 2-C-methyl-D-erythritol 2,4-cyclic diphosphate + reduced [flavodoxin] [RHEA:43604]
Step 6 of 6: 4-hydroxy-3-methylbut-2-enyl diphosphate reductase (EC 1.17.7.4). Genes: ispH (H7B90_09620, A0A841TXD8)
  isopentenyl diphosphate + 2 oxidized [2Fe-2S]-[ferredoxin] + H2O = (2E)-4-hydroxy-3-methylbut-2-enyl diphosphate + 2 reduced [2Fe-2S]-[ferredoxin] + 2 H(+) [RHEA:24488]
  dimethylallyl diphosphate + 2 oxidized [2Fe-2S]-[ferredoxin] + H2O = (2E)-4-hydroxy-3-methylbut-2-enyl diphosphate + 2 reduced [2Fe-2S]-[ferredoxin] + 2 H(+) [RHEA:24825]
